MapMan bin: Vesicle trafficking > post-Golgi trafficking > clathrin coated vesicle (CCV) machinery > CCV accessory factor activities > clathrin uncoating protein (AUL)
Species: Chenopodium quinoa
Database: MapMan bin assignment (PLAZA 5.0)
Identifier: 22.3.1.8.4
Parent bin: Vesicle trafficking > post-Golgi trafficking > clathrin coated vesicle (CCV) machinery > CCV accessory factor activities

Genes assigned to this bin (10):
- AUR62041683
- LOC110682519 (auxilin-like protein 1)
- LOC110685823 (auxilin-like protein 1)
- LOC110685948 (auxilin-related protein 1-like)
- LOC110686384 (J domain-containing protein required for chloroplast accumulation response 1-like)
- LOC110699054 (uncharacterized LOC110699054)
- LOC110701300 (auxilin-related protein 2-like)
- LOC110721617 (uncharacterized LOC110721617)
- LOC110725722 (auxilin-related protein 2-like)
- LOC110736631 (auxilin-related protein 2-like)
